DTDP-L-rhamnose biosynthesis in Bordetella genomosp. 10

Class: Carbohydrate biosynthesis. Proteins placed by automatic annotation (unreviewed entries).

Member: dTDP-4-dehydrorhamnose 3,5-epimerase (EC 5.1.3.13). Genes: CAL29_29860 (A0A261S6I9)
  dTDP-4-dehydro-6-deoxy-alpha-D-glucose = dTDP-4-dehydro-beta-L-rhamnose [RHEA:16969]
Member: dTDP-4-dehydrorhamnose reductase (EC 1.1.1.133). Genes: CAL29_29870 (A0A261S4H1)
  dTDP-beta-L-rhamnose + NADP(+) = dTDP-4-dehydro-beta-L-rhamnose + NADPH + H(+) [RHEA:21796]
